Redox homeostasis > controlled reactive oxygen generation > NADPH-oxidase (Rboh)
Saccharum spontaneum, MapMan bin assignment (PLAZA 5.0)

Identifier: 10.1.1
Parent bin: Redox homeostasis > controlled reactive oxygen generation

Genes assigned to this bin (29):
Sspon.02G0014000-1A, Sspon.02G0014000-2B, Sspon.02G0014000-2P, Sspon.02G0014000-3C, Sspon.02G0014000-3P, Sspon.02G0014000-4D, Sspon.02G0028150-1A, Sspon.02G0028150-2B, Sspon.02G0028150-3C, Sspon.02G0028150-4D, Sspon.03G0003230-1P, Sspon.03G0007060-1A, Sspon.03G0007060-1P, Sspon.03G0007060-2B, Sspon.03G0007060-2P, Sspon.03G0007060-3C, Sspon.03G0007060-3P, Sspon.03G0007060-4D, Sspon.03G0013930-1A, Sspon.03G0013930-2B, Sspon.03G0014310-1A, Sspon.03G0014310-1P, Sspon.03G0014310-2B, Sspon.06G0005260-1A, Sspon.06G0014960-2B,
Sspon.06G0014970-1A, Sspon.06G0014970-2C, Sspon.06G0014970-3D, Sspon.06G0025270-1B
